MapMan bin: Cytoskeleton organisation > microtubular network > microtubule Tubulin heterodimer formation > gamma-Tubulin Ring Complex (gamma-TuRC) > component GCP2
Species: Beta vulgaris
Database: MapMan bin assignment (PLAZA 5.0)
Identifier: 20.1.2.1.2
Parent bin: Cytoskeleton organisation > microtubular network > microtubule Tubulin heterodimer formation > gamma-Tubulin Ring Complex (gamma-TuRC)

Genes assigned to this bin (1):
- EL10Ac4g10018
